Clusters of the STRING functional association network
Organism: Tsukamurella tyrosinosolvens

Mixed, incl. ER-bound oxygenase mpaB/mpaB/Rubber oxygenase, catalytic domain, and Regulation of lipid metabolic process: SEB31227.1, SEB31236.1, SEB74926.1, SEB97692.1, SEC04935.1, SEC04975.1, SEC16168.1, SEC16201.1, SEC16242.1, SED63965.1, SED64044.1
ER-bound oxygenase mpaB/mpaB/Rubber oxygenase, catalytic domain, and Regulation of lipid metabolic process: SEB31227.1, SEB31236.1, SEB74926.1, SEB97692.1, SEC04935.1, SEC04975.1
Mixed, incl. Secretory lipase , and Diacylglycerol kinase catalytic domain (presumed): SEB63864.1, SEB63895.1, SEC31385.1, SED22815.1, SED22853.1, SED51912.1
Exoribonuclease activity, producing 5-phosphomonoesters, and S1 domain: SEB31749.1, orn, SEC25339.1, pnp, rnj
Mixed, incl. Type II secretion system (T2SS), protein F, and Negative regulation of apoptotic process: SEB97577.1, SEB97611.1, SEB97646.1, SED53641.1, SED53703.1, SED53771.1, SED53841.1, SED53905.1, SED53972.1, SED54041.1, SED54107.1, SED54170.1, SED54238.1, SED54299.1, SED55620.1, SED55661.1, SED55696.1, SED55720.1, SED55762.1, SED55795.1
Mixed, incl. Type II secretion system (T2SS), protein F, and Negative regulation of apoptotic process: SED53641.1, SED53703.1, SED53771.1, SED53841.1, SED53905.1, SED53972.1, SED54041.1, SED54107.1, SED54170.1, SED54238.1, SED54299.1, SED55720.1, SED55762.1, SED55795.1
Type II secretion system (T2SS), protein F, and Negative regulation of apoptotic process: SED53703.1, SED53771.1, SED53841.1, SED53905.1, SED53972.1
Integrase, catalytic domain, and IrrE N-terminal-like domain: SED54041.1, SED54107.1, SED54170.1, SED54238.1, SED54299.1
Mixed, incl. Signal peptide processing, and Glycerophosphodiester phosphodiesterase domain: SEB66390.1, SEB66426.1, SEB66460.1, SEB66491.1, SEB66527.1, SEB66561.1, SEB66603.1
Mostly uncharacterized, incl. Orotate phosphoribosyltransferase activity, and Homoserine kinase activity: SEB76077.1, SEB76113.1, SEB76151.1, SEB76185.1, SEB76219.1, SEB76290.1, SEB76326.1, SEB76371.1, SEB87746.1, SEC18791.1, SEC18827.1, SED00878.1, SED00942.1
Mixed, incl. Orotate phosphoribosyltransferase activity, and SpoU rRNA Methylase family: SEB76113.1, SEB76151.1, SEB76185.1, SEB76219.1, SEB76290.1
Mixed, incl. Homoserine kinase activity, and Polyketide metabolic process: SEB76077.1, SEB87746.1, SEC18791.1, SEC18827.1, SED00878.1, SED00942.1
Mixed, incl. 2-deoxyribonucleotide biosynthetic process, and UTP metabolic process: dcd, SEC25132.1, valS, SEC25256.1, ndk, dut, tmk
Mostly uncharacterized, incl. Galactosidase activity, and SdpI/YfhL protein family: SEB31640.1, SEB31654.1, SEB31661.1, SEC58654.1, SEC58695.1, SEC58738.1, SEC61106.1, SEC61148.1, SEC61221.1, SEC62248.1, SEC62289.1, SEC62410.1
Mixed, incl. Galactosidase activity, and SdpI/YfhL protein family: SEB31640.1, SEB31654.1, SEB31661.1, SEC58654.1, SEC58695.1, SEC58738.1
Mixed, incl. Beta-lactamase, and Winged helix DNA-binding domain: SEC61106.1, SEC61148.1, SEC61221.1, SEC62248.1, SEC62289.1, SEC62410.1
Mixed, incl. Ether metabolic process, and Alpha/beta-hydrolase family N-terminus: SEB67315.1, SEB67346.1, SEB67385.1, SEB67420.1, SEB83227.1, SEC00166.1, SEC00212.1, SEC00246.1, SEC09199.1, SEC12806.1, SEC56303.1, SEC56346.1, SEC98164.1, SED16674.1, SED16711.1, SED18785.1, SED28339.1, SED28412.1, SED28449.1, SED28479.1
Mixed, incl. Alpha/beta-hydrolase family N-terminus, and Beta-lactamase superfamily domain: SEB67315.1, SEB67346.1, SEB67385.1, SEB67420.1, SEB83227.1, SEC09199.1, SEC12806.1, SEC56303.1, SEC56346.1, SED28339.1, SED28412.1, SED28449.1, SED28479.1
Mixed, incl. Beta-lactamase superfamily domain, and HAD-superfamily hydrolase, subfamily IIB: SEB67315.1, SEB67346.1, SEB67385.1, SEB67420.1, SED28339.1, SED28412.1, SED28449.1
Mixed, incl. Alpha/beta-hydrolase family N-terminus, and CAAX-box protein processing: SEB83227.1, SEC09199.1, SEC12806.1, SEC56303.1, SEC56346.1, SED28479.1
Mixed, incl. Ether metabolic process, and YjbR-like superfamily: SEC00166.1, SEC00212.1, SEC00246.1, SEC98164.1, SED16674.1, SED16711.1, SED18785.1
Mostly uncharacterized, incl. Zinc ion transport, and xxxLxxG heptad repeat: SEB73542.1, SEB73584.1, SEB73619.1, SEB73782.1, SEB73817.1, SEB74239.1, SEB74259.1, SEB74334.1, SEB95881.1, SEB95918.1, SEB95964.1, SEC04151.1, SEC04192.1, SEC24907.1, SEC89657.1, SEC89691.1
Mostly uncharacterized, incl. Zinc ion transport, and xxxLxxG heptad repeat: SEB73542.1, SEB73584.1, SEB73619.1, SEB95881.1, SEB95918.1, SEB95964.1, SEC04151.1, SEC04192.1, SEC24907.1, SEC89657.1, SEC89691.1
Mixed, incl. Zinc ion transport, and xxxLxxG heptad repeat: SEB73542.1, SEB73584.1, SEB73619.1, SEC24907.1, SEC89657.1, SEC89691.1
Mixed, incl. Domain of unknown function DUF4189, and LppX_LprAFG lipoprotein: SEB95881.1, SEB95918.1, SEB95964.1, SEC04151.1, SEC04192.1
Mixed, incl. Methylthioadenosine phosphorylase (MTAP), and Phosphoric diester hydrolase activity: SEB73782.1, SEB73817.1, SEB74239.1, SEB74259.1, SEB74334.1
Mixed, incl. FtsK domain, and ESAT-6-like superfamily: SEB65448.1, SEB65480.1, SEB65521.1, SEB72176.1, SEB73072.1, SEB74380.1, SEC17714.1, SEC65539.1, SEC69079.1, SEC69117.1, SEC69151.1, SEC73267.1, SEC80909.1, SEC81016.1, SED30913.1, SED30957.1, SED31003.1, SED31038.1, SED31075.1, SED31110.1, SED31141.1, SED31180.1, SED31216.1, SED31250.1, SED31286.1, SED31318.1, SED31357.1, SED31391.1, SED31427.1, SED31464.1, truA, SED31537.1, SED31571.1, SED31604.1, SED33983.1, SED34018.1
Mixed, incl. FtsK domain, and Type VII secretion system membrane protein EccD: SEB65448.1, SEB65480.1, SEB65521.1, SEB72176.1, SEB73072.1, SEB74380.1, SEC17714.1, SEC65539.1, SEC69079.1, SEC69117.1, SEC69151.1, SEC73267.1, SEC80909.1, SEC81016.1, SED30913.1, SED30957.1, SED31003.1, SED31038.1, SED31075.1, SED33983.1, SED34018.1
Mixed, incl. FtsK domain, and Type VII secretion system membrane protein EccD: SEB65448.1, SEB65480.1, SEB65521.1, SEB72176.1, SEB73072.1, SEB74380.1, SEC17714.1, SEC65539.1, SEC73267.1, SEC80909.1, SEC81016.1, SED30913.1, SED30957.1, SED31003.1, SED31038.1, SED31075.1
Mixed, incl. Type VII secretion system membrane protein EccD, and FtsK domain: SEB73072.1, SEC65539.1, SEC73267.1, SEC80909.1, SEC81016.1, SED30913.1, SED30957.1, SED31003.1, SED31038.1, SED31075.1
Mixed, incl. EccCa-like, Actinobacteria, and Peptidase S8, subtilisin, His-active site: SEC73267.1, SED30913.1, SED30957.1, SED31003.1, SED31038.1
Mixed, incl. Protein folding, and ATP-dependent peptidase activity: SEB31839.1, SEB31849.1, gyrB, gyrA, SEB32086.1, SEB66318.1, SEB72674.1, lon, dnaK, grpE, dnaJ, SEB75718.1, clpB, SEB79913.1, SEB85861.1, SEB85905.1, SEC07584.1, SEC07620.1, SEC07700.1, SEC19132.1, clpP, clpP-2, clpX, SEC25643.1, clpP-3, SEC33792.1, SEC33830.1, SEC43609.1, katG, SEC95087.1, dnaJ-2, hrcA, SED13285.1, SED17381.1, SED21942.1, msrA, groL, groS, groL-2
Mixed, incl. Host cell surface binding, and PE family: SED31110.1, SED31141.1, SED31180.1, SED31216.1, SED31250.1, SED31286.1, SED31318.1, SED31357.1, SED31391.1, SED31427.1, SED31464.1, truA, SED31537.1, SED31571.1
Mixed, incl. tRNA pseudouridine synthesis, and DedA family: SED31357.1, SED31391.1, SED31427.1, SED31464.1, truA, SED31537.1, SED31571.1
Mixed, incl. Chaperone, and ATP-dependent peptidase activity: SEB31839.1, SEB31849.1, gyrB, gyrA, SEB32086.1, SEB66318.1, SEB72674.1, lon, dnaK, grpE, dnaJ, SEB75718.1, clpB, SEB79913.1, SEC19132.1, clpP, clpP-2, clpX, SEC25643.1, clpP-3, SEC33792.1, SEC33830.1, SEC43609.1, katG, SEC95087.1, dnaJ-2, hrcA, SED13285.1, SED17381.1, SED21942.1, msrA, groL, groS, groL-2
Mixed, incl. PE family, and EspG family: SED31180.1, SED31216.1, SED31250.1, SED31286.1, SED31318.1
Chaperone, and ATP-dependent peptidase activity: SEB31839.1, SEB31849.1, SEB72674.1, lon, dnaK, grpE, dnaJ, SEB75718.1, clpB, SEB79913.1, SEC19132.1, clpP, clpP-2, clpX, SEC25643.1, clpP-3, SEC33792.1, SEC33830.1, SEC43609.1, SEC95087.1, dnaJ-2, hrcA, SED13285.1, SED21942.1, msrA, groL, groS, groL-2
Mostly uncharacterized, incl. Transcription factor WhiB, and Glycosyltransferase family 28 C-terminal domain: SEB32056.1, SEB92290.1, SEB92333.1, SEB92380.1, SEB92414.1, SEB92452.1, SEB99124.1, rsmI, whiB, SEC11700.1, SEC11736.1, SEC26144.1, SEC33080.1, SEC39058.1, SEC39098.1, SEC39205.1, SEC39243.1, SEC39285.1, SEC39877.1, SEC41699.1, SEC41734.1, SEC43101.1, SEC43140.1, SEC43233.1, SEC43315.1, SEC43355.1, SEC43454.1, SEC86462.1, SEC86496.1, SEC86518.1, SEC86562.1, SEC90284.1, SEC94688.1, whiA, SEC98534.1, SEC98579.1, SEC98774.1, SED06469.1, SED07146.1, SED08881.1, SED21454.1, SED21501.1, SED21530.1, SED21566.1, SED21598.1, SED21630.1, SED21660.1, SED22919.1, whiB-4, SED37477.1, whiB-5, SED58036.1, SED58129.1, SED58203.1, SED58274.1
Mostly uncharacterized, incl. Transcription factor WhiB, and Glycosyltransferase family 28 C-terminal domain: SEB32056.1, SEB92290.1, SEB92333.1, SEB92380.1, SEB92414.1, SEB92452.1, SEB99124.1, rsmI, whiB, SEC11700.1, SEC11736.1, SEC26144.1, SEC33080.1, SEC39058.1, SEC39098.1, SEC39205.1, SEC39243.1, SEC39285.1, SEC39877.1, SEC41699.1, SEC41734.1, SEC43101.1, SEC43140.1, SEC43233.1, SEC43315.1, SEC43355.1, SEC43454.1, SEC86462.1, SEC86496.1, SEC86518.1, SEC86562.1, SEC90284.1, SEC94688.1, whiA, SEC98534.1, SEC98579.1, SEC98774.1, SED06469.1, SED07146.1, SED08881.1, SED21566.1, SED21598.1, SED21630.1, SED21660.1, SED22919.1, whiB-4, SED37477.1, whiB-5
Mostly uncharacterized, incl. Transcription factor WhiB, and Glycosyltransferase family 28 C-terminal domain: SEB32056.1, SEB99124.1, rsmI, whiB, SEC11700.1, SEC11736.1, SEC26144.1, SEC33080.1, SEC39058.1, SEC39098.1, SEC39205.1, SEC39243.1, SEC39285.1, SEC39877.1, SEC43101.1, SEC43140.1, SEC43233.1, SEC43315.1, SEC43355.1, SEC43454.1, SEC86462.1, SEC86496.1, SEC86518.1, SEC86562.1, SEC90284.1, SEC94688.1, whiA, SEC98534.1, SEC98579.1, SEC98774.1, SED06469.1, SED07146.1, SED08881.1, SED21566.1, SED21598.1, SED21630.1, SED21660.1, SED22919.1, whiB-4, SED37477.1, whiB-5
